# RNA processing > RNA modification > mRNA methylation > HAKAI E3 ubiquitin ligase

Organism: Arabidopsis thaliana
Source: MapMan bin assignment (Mercator4 X4, Ensembl Plants 39)

Genes assigned to this bin (1):
- AT5G01160 (RING/U-box superfamily protein)

Identifier: 16.7.8.2
Parent bin: RNA processing > RNA modification > mRNA methylation
